Methane metabolism - Rickettsia slovaca D-CWPP
KEGG pathway rsw00680
Organism: Rickettsia slovaca D-CWPP (Prokaryotes > Bacteria > Alphaproteobacteria > Rickettsia)
Derived from the reference map by orthology, which does not show that the pathway is active here.
Class: Metabolism > Energy metabolism

[Reactions]
* Glycine => L-Serine. 5,10-Methylenetetrahydrofolate + Glycine + H2O <=> Tetrahydrofolate + L-Serine (R00945, EC 2.1.2.1). Catalysed by glycine hydroxymethyltransferase: glyA (MC3_06425).
* Oxaloacetate => (S)-Malate. (S)-Malate + NAD+ <=> Oxaloacetate + NADH + H+ (R00342, EC 1.1.1.37). Catalysed by malate dehydrogenase: MC3_02965.
* (2R)-3-Sulfolactate => 3-Sulfopyruvate. (2R)-3-Sulfolactate + NAD+ <=> 3-Sulfopyruvate + NADH + H+ (R07136, EC 1.1.1.37). Catalysed by malate dehydrogenase: MC3_02965.
* L-Serine => 5,10-Methylenetetrahydromethanopterin. L-Serine + 5,6,7,8-Tetrahydromethanopterin <=> 5,10-Methylenetetrahydromethanopterin + Glycine + H2O (R09099, EC 2.1.2.1). Catalysed by glycine hydroxymethyltransferase: glyA.
